# Protein homeostasis > ubiquitin-proteasome system > membrane-associated protein degradation > ER-associated protein degradation (ERAD) > HRD1 E3 ubiquitin ligase complex > associated plant-specific component EBS7

Organism: Asparagus officinalis
Source: MapMan bin assignment (PLAZA 5.0)

Genes assigned to this bin (1):
- evm.TU.AsparagusV1_05.3540.V1.1

Identifier: 19.2.4.2.1.5
Parent bin: Protein homeostasis > ubiquitin-proteasome system > membrane-associated protein degradation > ER-associated protein degradation (ERAD) > HRD1 E3 ubiquitin ligase complex
